RNA degradation - Ovis aries (sheep)
KEGG pathway oas03018
Organism: Ovis aries (sheep) (Eukaryotes > Animals > Mammals > Artiodactyla)
Derived from the reference map by orthology, which does not show that the pathway is active here.
Class: Genetic Information Processing > Folding, sorting and degradation

The correct processing, quality control and turnover of cellular RNA molecules are critical to many aspects in the expression of genetic information. In eukaryotes, two major pathways of mRNA decay exist and both pathways are initiated by poly(A) shortening of the mRNA. In the 5' to 3' pathway, this is followed by decapping which then permits the 5' to 3' exonucleolytic degradation of transcripts. In the 3' to 5' pathway, the exosome, a large multisubunit complex, plays a key role. The exosome exists in archaeal cells, too. In bacteria, endoribonuclease E, a key enzyme involved in RNA decay and processing, organizes a protein complex called degradosome. RNase E or R interacts with the phosphate-dependent exoribonuclease polynucleotide phosphorylase, DEAD-box helicases, and additional factors in the RNA-degrading complex.

Interactions and regulation (reference wiring, genes placed by orthology):
Key: -> activation, -| inhibition, => induced expression, =| repressed expression, --- binding, -+- dissociation, ..> indirect effect, -/- lost interaction, ... state change.
PAN2 --- PAN3
PABPC1 group (PABPC1, PABPC1L, PABPC4L, PABPC5, PABPC4, 101111256 [PABPC], 101115117 [PABPC], 114111193 [PABPC]) --- BTG1 group (BTG1, TOB2, BTG2, BTG3, TOB1, BTG4)
PABPC1 group -> PAN3 (binding/association)
PABPC1 group -> CNOT8/CNOT7

Genes:
PFKP (101108592): ATP-dependent 6-phosphofructokinase, platelet type isoform X1 [K00850; EC 2.7.1.11]
PFKL (443164): ATP-dependent 6-phosphofructokinase, liver type [K00850; EC 2.7.1.11]
PFKM (443489): ATP-dependent 6-phosphofructokinase, muscle type isoform X2 [K00850; EC 2.7.1.11]
PNPT1 (101120906): polyribonucleotide nucleotidyltransferase 1, mitochondrial isoform X1 [K00962; EC 2.7.7.8]
PNLDC1 (101111555): poly(A)-specific ribonuclease PNLDC1 isoform X1 [K01148; EC 3.1.13.4]
PARN (101112185): poly(A)-specific ribonuclease PARN isoform X2 [K01148; EC 3.1.13.4]
ENO2 (101109164): gamma-enolase [K01689; EC 4.2.1.11]
ENO1 (101118119): alpha-enolase [K01689; EC 4.2.1.11]
ENO3 (443086): beta-enolase isoform X1 [K01689; EC 4.2.1.11]
TENT4A (101106461): terminal nucleotidyltransferase 4A isoform X1 [K03514; EC 2.7.7.19]
TENT4B (101116340): terminal nucleotidyltransferase 4B isoform X1 [K03514; EC 2.7.7.19]
EXOSC9 (101108309): exosome complex component RRP45 [K03678]
EXOSC2 (101114760): exosome complex component RRP4 [K03679]
HSPA9 (101112054): stress-70 protein, mitochondrial [K04043]
101119835: 60 kDa heat shock protein, mitochondrial [K04077; EC 5.6.1.7]
HSPD1 (101122254): 60 kDa heat shock protein, mitochondrial isoform X2 [K04077; EC 5.6.1.7]
EXOSC1 (101113810): exosome complex component CSL4 [K07573]
CNOT4 (101123114): CCR4-NOT transcription complex subunit 4 isoform X1 [K10643; EC 2.3.2.27]
EXOSC4 (101115548): exosome complex component RRP41 [K11600]
PAN2 (101108473): PAN2-PAN3 deadenylation complex catalytic subunit PAN2 isoform X7 [K12571; EC 3.1.13.4]
PAN3 (101113862): PAB-dependent poly(A)-specific ribonuclease subunit 3 [K12572]
CNOT3 (101107815): CCR4-NOT transcription complex subunit 3 [K12580]
CNOT8 (101109796): CCR4-NOT transcription complex subunit 7/8 [K12581]
CNOT7 (101120985): CCR4-NOT transcription complex subunit 7/8 [K12581]
DCPS (101114475): m7GpppX diphosphatase [K12584; EC 3.6.1.59]
DIS3 (101122118): exosome complex exonuclease DIS3/RRP44 [K12585; EC 3.1.13.-]
EXOSC8 (101104834): exosome complex component RRP43 [K12586]
EXOSC6 (101115396): exosome complex component MTR3 [K12587]
EXOSC7 (101120279): exosome complex component RRP42 [K12589]
EXOSC5 (101123655): exosome complex component RRP46 [K12590]
EXOSC10 (101113610): exosome complex exonuclease RRP6 [K12591; EC 3.1.13.-]
C1D (101111532): exosome complex protein LRP1 [K12592]
MPHOSPH6 (101122807): M-phase phosphoprotein 6, animal type [K12593]
105613810: M-phase phosphoprotein 6, animal type [K12593]
ZCCHC7 (101108453): zinc finger CCHC domain-containing protein 7 isoform X1 [K12597]
MTREX (101115066): exosome RNA helicase MTR4 isoform X2 [K12598; EC 5.6.2.6]
101114145: superkiller complex protein 2 [K12599; EC 5.6.2.6]
SKIC3 (101109091): superkiller protein 3 [K12600]
SKIC8 (101121805): WD repeat-containing protein 61 [K12602]
114113609: WD repeat-containing protein 61 [K12602]
CNOT6L (101111369): CCR4-NOT transcription complex subunit 6-like isoform X2 [K12603; EC 3.1.13.4]
CNOT6 (101120323): CCR4-NOT transcription complex subunit 6 isoform X1 [K12603; EC 3.1.13.4]
CNOT1 (101105519): CCR4-NOT transcription complex subunit 1 [K12604]
CNOT2 (101122772): CCR4-NOT transcription complex subunit 2 [K12605]
CNOT9 (101111075): CCR4-NOT transcription complex subunit 9 [K12606]
CNOT10 (101105110): CCR4-NOT transcription complex subunit 10 [K12607]
DCP1A (101106973): mRNA-decapping enzyme 1A [K12610; EC 3.-.-.-]
DCP1B (101121671): mRNA-decapping enzyme 1B [K12611; EC 3.-.-.-]
DCP2 (101103649): m7GpppN-mRNA hydrolase isoform X1 [K12613; EC 3.6.1.62]
DDX6 (101103918): probable ATP-dependent RNA helicase DDX6 [K12614; EC 5.6.2.7]
EDC3 (101109486): enhancer of mRNA-decapping protein 3 [K12615]
EDC4 (101110083): enhancer of mRNA-decapping protein 4 [K12616]
PATL1 (101112673): DNA topoisomerase 2-associated protein PAT1 [K12617]
XRN1 (101106821): 5'-3' exoribonuclease 1 isoform X2 [K12618; EC 3.1.13.-]
XRN2 (101102410): 5'-3' exoribonuclease 2 isoform X6 [K12619; EC 3.1.13.-]
114110582: LOW QUALITY PROTEIN: 5'-3' exoribonuclease 2-like [K12619; EC 3.1.13.-]
LSM1 (101111937): U6 snRNA-associated Sm-like protein LSm1 [K12620]
LSM2 (101117372): U6 snRNA-associated Sm-like protein LSm2 [K12621]
LSM3 (101105285): U6 snRNA-associated Sm-like protein LSm3 [K12622]
114111228: U6 snRNA-associated Sm-like protein LSm3 [K12622]
LSM4 (114114815): U6 snRNA-associated Sm-like protein LSm4 [K12623]
LSM5 (101121254): U6 snRNA-associated Sm-like protein LSm5 [K12624]
LSM6 (101109392): U6 snRNA-associated Sm-like protein LSm6 [K12625]
106990522: U6 snRNA-associated Sm-like protein LSm6 [K12625]
LSM7 (101121092): U6 snRNA-associated Sm-like protein LSm7 [K12626]
LSM8 (101102229): U6 snRNA-associated Sm-like protein LSm8 [K12627]
PABPC1 (100135436): polyadenylate-binding protein [K13126]
PABPC1L (101107378): polyadenylate-binding protein [K13126]
PABPC4L (101107635): polyadenylate-binding protein [K13126]
101111256: polyadenylate-binding protein [K13126]
PABPC5 (101113468): polyadenylate-binding protein [K13126]
101115117: polyadenylate-binding protein [K13126]
PABPC4 (101118742): polyadenylate-binding protein [K13126]
114111193: polyadenylate-binding protein [K13126]
DHX36 (101113451): ATP-dependent DNA/RNA helicase DHX36 [K14442; EC 5.6.2.6]
BTG1 (100217400): protein Tob/BTG [K14443]
TOB2 (100620046): protein Tob/BTG [K14443]
BTG2 (100620047): protein Tob/BTG [K14443]
BTG3 (100620049): protein Tob/BTG [K14443]
TOB1 (101103823): protein Tob/BTG [K14443]
BTG4 (101107134): protein Tob/BTG [K14443]
NUDT16 (654329): U8 snoRNA-decapping enzyme [K16855; EC 3.6.1.62, 3.6.1.64]
DIS3L (101111971): DIS3-like exonuclease 1 [K18681; EC 3.1.13.-]
